Nucleotide metabolism > deoxynucleotides > salvage pathway
Zoysia japonica ssp. nagirizaki, MapMan bin assignment (PLAZA 5.0)

Identifier: 6.3.2
Parent bin: Nucleotide metabolism > deoxynucleotides
Child terms with annotated genes: Nucleotide metabolism > deoxynucleotides > salvage pathway > thymidine kinase (TK1) (1); Nucleotide metabolism > deoxynucleotides > salvage pathway > multisubstrate deoxyribonucleoside kinase (TK2) (2); Nucleotide metabolism > deoxynucleotides > salvage pathway > thymidylate kinase (2); Nucleotide metabolism > deoxynucleotides > salvage pathway > nucleoside diphosphate kinase (6)

Nucleotide metabolism > deoxynucleotides > salvage pathway > thymidine kinase (TK1) (1):
- Zjn_sc00103.1.g00980.1.sm.mkhc

Nucleotide metabolism > deoxynucleotides > salvage pathway > multisubstrate deoxyribonucleoside kinase (TK2) (2):
Zjn_sc00009.1.g05020.1.am.mkhc, Zjn_sc00012.1.g04940.1.sm.mkhc

Nucleotide metabolism > deoxynucleotides > salvage pathway > thymidylate kinase (2):
- Zjn_sc00001.1.g02460.1.sm.mkhc
- Zjn_sc00044.1.g03320.1.am.mkhc

Nucleotide metabolism > deoxynucleotides > salvage pathway > nucleoside diphosphate kinase (6):
Zjn_sc00128.1.g00070.1.sm.mkhc, Zjn_sc00001.1.g09580.1.sm.mkhc, Zjn_sc00060.1.g01420.1.sm.mkhc, Zjn_sc00053.1.g02650.1.sm.mkhc, Zjn_sc00012.1.g00050.1.sm.mkhc, Zjn_sc00059.1.g00420.1.am.mk
